# Vesicle trafficking > exocytic trafficking > exocytosis regulation > Exocyst-associated SCD complex > component SCD1

Organism: Brachypodium distachyon
Source: MapMan bin assignment (PLAZA 5.0)

Genes assigned to this bin (1):
- LOC100845189 (DENN domain and WD repeat-containing protein SCD1)

Identifier: 22.5.2.1.1
Parent bin: Vesicle trafficking > exocytic trafficking > exocytosis regulation > Exocyst-associated SCD complex
